A KEGG organism pathway
Organism: Branchiostoma floridae (Florida lancelet) (Eukaryotes > Animals > other Chordates > Cephalochordates)
Derived from the reference map by orthology, which does not show that the pathway is active here.

[Reactions]
* Phosphatidylcholine <=> Arachidonate. Phosphatidylcholine + H2O <=> 1-Acyl-sn-glycero-3-phosphocholine + Arachidonate (R01317, EC 3.1.1.4). Catalysed by secretory phospholipase A2: 118411976, 118411979, 118412599, 118413000, 118407929, 118408049, 118424511, 118424625, 118424757, 118424759, 118424760, 118424762, 118426362, 118426731, 118418855, 118428251, 118428914; phospholipase B1, membrane-associated: 118404819, 118422874; cytosolic phospholipase A2: 118421715; calcium-independent phospholipase A2: 118429598; HRAS-like suppressor 3: 118431592, 118431594, 118431965.
* Arachidonate => Prostaglandin G2. Arachidonate + 2 Oxygen <=> Prostaglandin G2 (R01590, EC 1.14.99.1). Catalysed by prostaglandin-endoperoxide synthase 2: 118427666, 118421716.
* Prostaglandin G2 => Prostaglandin H2. Prostaglandin H2 + Acceptor + H2O <=> Prostaglandin G2 + Reduced acceptor (R00073, EC 1.14.99.1). Catalysed by prostaglandin-endoperoxide synthase 2: 118427666, 118421716.
* Prostaglandin F2alpha => 15-Keto-prostaglandin F2alpha. Prostaglandin F2alpha + NAD+ <=> 15-Keto-prostaglandin F2alpha + NADH + H+ (R02683, EC 1.1.1.141). Catalysed by 15-hydroxyprostaglandin dehydrogenase (NAD): 118417101, 118417986, 118418567.
* Prostaglandin H2 <=> Prostaglandin E2 (R02265, EC 5.3.99.3). Catalysed by microsomal prostaglandin-E synthase 2: 118420744; microsomal prostaglandin-E synthase 1: 118418361; cytosolic prostaglandin-E synthase: 118424575.
* Prostaglandin E2 => (5Z,13E)-11alpha-Hydroxy-9,15-dioxoprost-5,13-dienoate. Prostaglandin E2 + NAD+ <=> (5Z,13E)-11alpha-Hydroxy-9,15-dioxoprost-5,13-dienoate + NADH + H+ (R02580, EC 1.1.1.141). Catalysed by 15-hydroxyprostaglandin dehydrogenase (NAD): 118417101, 118417986, 118418567.
* (5Z,13E)-11alpha-Hydroxy-9,15-dioxoprost-5,13-dienoate => (5Z)-11alpha-Hydroxy-9,15-dioxoprostanoate. (5Z)-11alpha-Hydroxy-9,15-dioxoprostanoate + NAD+ <=> (5Z,13E)-11alpha-Hydroxy-9,15-dioxoprost-5,13-dienoate + NADH + H+ (R04556, EC 1.3.1.48). Catalysed by prostaglandin reductase 3: 118413996, 118413997; prostaglandin reductase 1: 118414069, 118414068, 118413605, 118406608, 118407035, 118407043, 118407053, 118416772; prostaglandin reductase 2: 118429235.
* (5Z,13E)-11alpha-Hydroxy-9,15-dioxoprost-5,13-dienoate => (5Z)-11alpha-Hydroxy-9,15-dioxoprostanoate. (5Z)-11alpha-Hydroxy-9,15-dioxoprostanoate + NADP+ <=> (5Z,13E)-11alpha-Hydroxy-9,15-dioxoprost-5,13-dienoate + NADPH + H+ (R04557, EC 1.3.1.48). Catalysed by prostaglandin reductase 3: 118413996, 118413997; prostaglandin reductase 1: 118414069, 118414068, 118413605, 118406608, 118407035, 118407043, 118407053, 118416772; prostaglandin reductase 2: 118429235.
* Prostaglandin E2 => Prostaglandin F2alpha. Prostaglandin F2alpha + NADP+ <=> Prostaglandin E2 + NADPH + H+ (R02581, EC 1.1.1.184, 1.1.1.189). Catalysed by carbonyl reductase 1: 118415952, 118406581, 118432795, 118423977, 118423978, 118423979, 118423980, 118423984.
* Prostaglandin H2 <=> Prostaglandin D2 (R02266, EC 5.3.99.2). Catalysed by prostaglandin-H2 D-isomerase / glutathione transferase: 118413722, 118414944, 118411828, 118411829, 118412049, 118412050, 118412051, 118412113, 118412175, 118412337, 118412395, 118412524, 118412719, 118413210, 118405781, 118405782, 118405835, 118410782, 118411000.
* Prostaglandin H2 => Prostaglandin F2alpha. Thioredoxin + Prostaglandin H2 <=> Thioredoxin disulfide + Prostaglandin F2alpha (R09506, EC 1.11.1.20). Catalysed by prostamide/prostaglandin F2alpha synthase: 118429862.
* Arachidonate => 15(S)-HPETE. Arachidonate + Oxygen <=> 15(S)-HPETE (R01593, EC 1.13.11.33). Catalysed by arachidonate 15-lipoxygenase (second type) / 8-lipoxygenase (S-type): 118414775, 118414896, 118426947, 118429456.
* 15(S)-HPETE => (15S)-15-Hydroxy-5,8,11-cis-13-trans-eicosatetraenoate. 2 Glutathione + 15(S)-HPETE <=> Glutathione disulfide + (15S)-15-Hydroxy-5,8,11-cis-13-trans-eicosatetraenoate + H2O (R07035, EC 1.11.1.12). Catalysed by phospholipid-hydroperoxide glutathione peroxidase: 118421311.
* 15(S)-HPETE <=> 15H-11,12-EETA (R07042, EC 1.14.14.1). Catalysed by cytochrome P450 family 2 subfamily C: 118416246; cytochrome P450 family 2 subfamily J: 118405297, 118407101, 118419304, 118428418, 118429635, 118432366.
* 15H-11,12-EETA => 11,12,15-THETA. 15H-11,12-EETA + H2O <=> 11,12,15-THETA (R07044, EC 1.14.14.1). Catalysed by cytochrome P450 family 2 subfamily J: 118405297, 118407101, 118419304, 118428418, 118429635, 118432366.
* 15(S)-HPETE <=> 11H-14,15-EETA (R07043, EC 1.14.14.1). Catalysed by cytochrome P450 family 2 subfamily C: 118416246; cytochrome P450 family 2 subfamily J: 118405297, 118407101, 118419304, 118428418, 118429635, 118432366.
* 11H-14,15-EETA => 11,14,15-THETA. 11H-14,15-EETA + H2O <=> 11,14,15-THETA (R07045, EC 1.14.14.1). Catalysed by cytochrome P450 family 2 subfamily J: 118405297, 118407101, 118419304, 118428418, 118429635, 118432366.
* Arachidonate => 8(R)-HPETE. Arachidonate + Oxygen <=> 8(R)-HPETE (R01594, EC 1.13.11.40). Catalysed by arachidonate 8-lipoxygenase / allene oxide synthase: 118426513, 118427757, 118427444.
* Arachidonate => 5(S)-HPETE. Arachidonate + Oxygen <=> 5(S)-HPETE (R01595, EC 1.13.11.34). Catalysed by arachidonate 5-lipoxygenase: 118407044, 118407190, 118410745, 118423903, 118424144, 118416628, 118419219, 118419222.
* 5(S)-HPETE => Leukotriene A4. 5(S)-HPETE <=> Leukotriene A4 + H2O (R03058, EC 1.13.11.34). Catalysed by arachidonate 5-lipoxygenase: 118407044, 118407190, 118410745, 118423903, 118424144, 118416628, 118419219, 118419222.
* Leukotriene A4 => Leukotriene B4. Leukotriene A4 + H2O <=> Leukotriene B4 (R03057, EC 3.3.2.6). Catalysed by leukotriene-A4 hydrolase: 118416024.
* Leukotriene B4 => 12-Keto-leukotriene B4. Leukotriene B4 + NAD+ <=> 12-Keto-leukotriene B4 + H+ + NADH (R03863, EC 1.3.1.48). Catalysed by prostaglandin reductase 3: 118413996, 118413997; prostaglandin reductase 1: 118414069, 118414068, 118413605, 118406608, 118407035, 118407043, 118407053, 118416772; prostaglandin reductase 2: 118429235.
* Leukotriene B4 => 12-Keto-leukotriene B4. Leukotriene B4 + NADP+ <=> 12-Keto-leukotriene B4 + H+ + NADPH (R03864, EC 1.3.1.48). Catalysed by prostaglandin reductase 3: 118413996, 118413997; prostaglandin reductase 1: 118414069, 118414068, 118413605, 118406608, 118407035, 118407043, 118407053, 118416772; prostaglandin reductase 2: 118429235.
* Leukotriene C4 => Leukotriene D4. Leukotriene C4 + H2O <=> Leukotriene D4 + L-Glutamate (R09875, EC 3.4.19.14). Catalysed by gamma-glutamyltranspeptidase / glutathione hydrolase / leukotriene-C4 hydrolase: 118404633, 118425266, 118425267, 118425268, 118425271, 118425359, 118425360, 118425971, 118427701.
* 5(S)-HPETE => 5(S)-HETE. 2 Glutathione + 5(S)-HPETE <=> Glutathione disulfide + 5(S)-HETE + H2O (R07034, EC 1.11.1.12). Catalysed by phospholipid-hydroperoxide glutathione peroxidase: 118421311.
* 12(S)-HPETE => 12(S)-HETE. 2 Glutathione + 12(S)-HPETE <=> Glutathione disulfide + 12(S)-HETE + H2O (R13043, EC 1.11.1.12). Catalysed by phospholipid-hydroperoxide glutathione peroxidase: 118421311.
* Arachidonate => 20-HETE. Arachidonate + [Reduced NADPH---hemoprotein reductase] + Oxygen <=> 20-HETE + [Oxidized NADPH---hemoprotein reductase] + H2O (R07041, EC 1.14.14.80). Catalysed by long-chain fatty acid omega-monooxygenase: 118418294, 118422566, 118406569, 118413155, 118413160, 118415263, 118408308.
* Arachidonate => 19(S)-HETE. Arachidonate + [Reduced NADPH---hemoprotein reductase] + Oxygen <=> 19(S)-HETE + [Oxidized NADPH---hemoprotein reductase] + H2O (R07046, EC 1.14.14.1, 1.14.14.80). Catalysed by cytochrome P450 family 2 subfamily J: 118405297, 118407101, 118419304, 118428418, 118429635, 118432366; long-chain fatty acid omega-monooxygenase: 118418294, 118422566, 118406569, 118413155, 118413160, 118415263, 118408308.
* Arachidonate => 14,15-EET. Arachidonate + Oxygen + NADPH + H+ <=> 14,15-EET + NADP+ + H2O (R07048, EC 1.14.14.1). Catalysed by cytochrome P450 family 2 subfamily C: 118416246; cytochrome P450 family 2 subfamily J: 118405297, 118407101, 118419304, 118428418, 118429635, 118432366.
* 14,15-EET => 14,15-DHET. 14,15-EET + H2O <=> 14,15-DHET (R07108, EC 3.3.2.10). Catalysed by soluble epoxide hydrolase / lipid-phosphate phosphatase: 118420112.
* Arachidonate => 11,12-EET. Arachidonate + Oxygen + NADPH + H+ <=> 11,12-EET + NADP+ + H2O (R07050, EC 1.14.14.1). Catalysed by cytochrome P450 family 2 subfamily C: 118416246; cytochrome P450 family 2 subfamily J: 118405297, 118407101, 118419304, 118428418, 118429635, 118432366.
* 11,12-EET => 11,12-DHET. 11,12-EET + H2O <=> 11,12-DHET (R07109, EC 3.3.2.10). Catalysed by soluble epoxide hydrolase / lipid-phosphate phosphatase: 118420112.
* Arachidonate => 8,9-EET. Arachidonate + Oxygen + NADPH + H+ <=> 8,9-EET + NADP+ + H2O (R07051, EC 1.14.14.1). Catalysed by cytochrome P450 family 2 subfamily C: 118416246; cytochrome P450 family 2 subfamily J: 118405297, 118407101, 118419304, 118428418, 118429635, 118432366.
* 8,9-EET => 8,9-DHET. 8,9-EET + H2O <=> 8,9-DHET (R07110, EC 3.3.2.10). Catalysed by soluble epoxide hydrolase / lipid-phosphate phosphatase: 118420112.
* Arachidonate => 5,6-EET. Arachidonate + Oxygen + NADPH + H+ <=> 5,6-EET + NADP+ + H2O (R07052, EC 1.14.14.1). Catalysed by cytochrome P450 family 2 subfamily C: 118416246; cytochrome P450 family 2 subfamily J: 118405297, 118407101, 118419304, 118428418, 118429635, 118432366.
* 5,6-EET => 5,6-DHET. 5,6-EET + H2O <=> 5,6-DHET (R07111, EC 3.3.2.10). Catalysed by soluble epoxide hydrolase / lipid-phosphate phosphatase: 118420112.
* Arachidonate => 8(S)-HPETE. Arachidonate + Oxygen <=> 8(S)-HPETE (R07053, EC 1.13.11.-). Catalysed by arachidonate 15-lipoxygenase (second type) / 8-lipoxygenase (S-type): 118414775, 118414896, 118426947, 118429456.
* Arachidonate => 16(R)-HETE. Arachidonate + Oxygen + NADPH + H+ <=> 16(R)-HETE + NADP+ + H2O (R07054, EC 1.14.14.1). Catalysed by cytochrome P450 family 2 subfamily C: 118416246.

[Compounds on the reference map, across all species]
Phosphatidylcholine; Arachidonate; Prostaglandin H2; Prostaglandin E2; Prostaglandin F2alpha; Prostaglandin D2; Leukotriene A4; Prostaglandin I2; Leukotriene B4; Leukotriene C4; Thromboxane A2; 20-Hydroxyleukotriene E4; 15-OxoETE; (5Z)-11alpha-Hydroxy-9,15-dioxoprostanoate; (5Z,13E)-11alpha-Hydroxy-9,15-dioxoprost-5,13-dienoate; (15S)-15-Hydroxy-5,8,11-cis-13-trans-eicosatetraenoate; (5Z,13E)-9alpha-Hydroxy-11,15-dioxoprosta-5,13-dienoate; 5(S)-HETE; 8(R)-HPETE; (5Z,13E)-6,9alpha-Epoxy-11alpha-hydroxy-15-oxoprosta-5,13-dienoate; 20-OH-Leukotriene B4; 5(S)-HPETE; 12-Keto-leukotriene B4; 20-COOH-Leukotriene B4; Leukotriene D4; Leukotriene E4; Prostaglandin A2; Prostaglandin B2; Prostaglandin C2; Prostaglandin G2; Prostaglandin J2; Delta-12-Prostaglandin J2; 11-epi-Prostaglandin F2alpha; 15-Keto-prostaglandin F2alpha; 6-Keto-prostaglandin F1alpha; 6-Keto-prostaglandin E1; Thromboxane B2; 11-Dehydro-thromboxane B2; 12(S)-HPETE; 15(S)-HPETE; Lipoxin A4; Lipoxin B4; Leukotriene F4; 9,11,15-Trihydroxy-prosta-5,13-dien-1-oic acid; 15-Deoxy-Delta12,14-PGJ2; 5-OxoETE; 20-HETE; 19(S)-HETE; 5,6-EET; 8,9-EET; 11,12-EET; 14,15-EET; 5,6-DHET; 8,9-DHET; 11,12-DHET; 14,15-DHET; 8(S)-HETE; 12(S)-HETE; 16(R)-HETE; 9(S)-HETE; 11(R)-HETE; 15H-11,12-EETA; 11,12,15-THETA; 2,3-Dinor-8-iso prostaglandin F2alpha; 2,3-Dinor-8-iso prostaglandin F1alpha; 12-OxoETE; Hepoxilin A3; Trioxilin A3; Hepoxilin B3; Trioxilin B3; 12(R)-HPETE; 11H-14,15-EETA; 11,14,15-THETA; 5,6-Epoxytetraene; 11(R)-HPETE; 9(S)-HPETE; 12(R)-HETE; 8(S)-HPETE; 8(R)-HETE

The pathway described above: Arachidonic acid metabolism - Branchiostoma floridae (Florida lancelet)
KEGG pathway bfo00590
Class: Metabolism > Lipid metabolism

[Related pathways]
* Linoleic acid metabolism
